Monobactam biosynthesis - Halomonas beimenensis
KEGG pathway hbe00261
Organism: Halomonas beimenensis (Prokaryotes > Bacteria > other Gammaproteobacteria > Halomonas)
The steps and any description are KEGG's general ones. This genome's genes are matched to them by orthology.
Class: Metabolism > Biosynthesis of other secondary metabolites

[Reactions]
* L-Aspartate => 4-Phospho-L-aspartate. ATP + L-Aspartate <=> ADP + 4-Phospho-L-aspartate (R00480, EC 2.7.2.4). Catalysed by aspartate kinase: lysC2 (BEI_3150); bifunctional aspartokinase / homoserine dehydrogenase 1: lysC1 (BEI_2320).
* Sulfate => Adenylyl sulfate. ATP + Sulfate <=> Diphosphate + Adenylyl sulfate (R00529, EC 2.7.7.4). Catalysed by sulfate adenylyltransferase subunit 1: cysN (BEI_2802); sulfate adenylyltransferase subunit 2: cysD (BEI_2804).
* Pyruvate + L-Aspartate 4-semialdehyde => (2S,4S)-4-Hydroxy-2,3,4,5-tetrahydrodipicolinate. L-Aspartate 4-semialdehyde + Pyruvate <=> (2S,4S)-4-Hydroxy-2,3,4,5-tetrahydrodipicolinate + H2O (R10147, EC 4.3.3.7). Catalysed by 4-hydroxy-tetrahydrodipicolinate synthase: dapA (BEI_0666).
* (2S,4S)-4-Hydroxy-2,3,4,5-tetrahydrodipicolinate => 2,3,4,5-Tetrahydrodipicolinate. 2,3,4,5-Tetrahydrodipicolinate + NAD+ + H2O <=> (2S,4S)-4-Hydroxy-2,3,4,5-tetrahydrodipicolinate + NADH + H+ (R04198, EC 1.17.1.8). Catalysed by 4-hydroxy-tetrahydrodipicolinate reductase: dapB (BEI_0171).
* (2S,4S)-4-Hydroxy-2,3,4,5-tetrahydrodipicolinate => 2,3,4,5-Tetrahydrodipicolinate. 2,3,4,5-Tetrahydrodipicolinate + NADP+ + H2O <=> (2S,4S)-4-Hydroxy-2,3,4,5-tetrahydrodipicolinate + NADPH + H+ (R04199, EC 1.17.1.8). Catalysed by 4-hydroxy-tetrahydrodipicolinate reductase: dapB.

[Other genes on the map]
* asd (BEI_2120): aspartate-semialdehyde dehydrogenase [K00133; EC 1.2.1.11]
